One subsystem of EMBL GEMs Alicyclobacillus acidoterrestris ATCC 49025, a genome-scale metabolic model of Alicyclobacillus acidoterrestris ATCC 49025: 3 reactions and 2 genes.
The model file names no subsystems; reactions are grouped by the subsystem or pathway that their identifiers have in BiGG, VMH, KEGG or MetaCyc, so a group may be only a fragment of its pathway.

1. Benzyl alcohol dehydrogenase, EC 1.1.1.90
   Nicotinamide adenine dinucleotide + Benzyl alcohol <=> H+ + Nicotinamide adenine dinucleotide - reduced + Benzaldehyde  (cytosol)
   Genes: WP_081653899.1

2. Benzaldehyde dehydrogenase, EC 1.2.1.29
   H2O + Nicotinamide adenine dinucleotide + Benzaldehyde => 2 H+ + Nicotinamide adenine dinucleotide - reduced + Benzoate  (cytosol)
   Genes: WP_021297557.1

3. VNDH 2, EC 1.2.1.64
   H2O + Nicotinamide adenine dinucleotide + 4-Hydroxybenzaldehyde => 4-Hydroxybenzoate + 2 H+ + Nicotinamide adenine dinucleotide - reduced  (cytosol)
   Genes: WP_021297557.1

Subsystem: Aromatic Compound degradation